Phenylalanine, tyrosine and tryptophan biosynthesis in unclassified Acidaminococcus (metagenomic species pangenome msp_1277)
Subsystem of Gut microbiome atlas model msp_1277, a genome-scale metabolic model of unclassified Acidaminococcus (metagenomic species pangenome msp_1277). It holds 19 reactions.
The model file names no subsystems; reactions are grouped by the subsystem or pathway that their identifiers have in BiGG, VMH, KEGG or MetaCyc, so a group may be only a fragment of its pathway.

1. L-Serine hydro-lyase (adding indoleglycerol-phosphate), EC 4.2.1.20
   L-Serine + indol -> H2O + L-Tryptophan  (cytosol)

2. L-Arogenate hydro-lyase (decarboxylating), EC 4.2.1.51, 4.2.1.91
   H+ + Pretyrosine -> H2O + CO2 + L-Phenylalanine  (cytosol)

3. L-Aspartate:2-oxoglutarate aminotransferase, EC 2.6.1.57, 2.6.1.78
   Oxaloacetate + Pretyrosine <-> L-Aspartate + Prephenate  (cytosol)

4. Prephenate hydro-lyase (decarboxylating), EC 4.2.1.51, 4.2.1.91
   H+ + Prephenate -> H2O + CO2 + Phenylpyruvate  (cytosol)

5. Prephenate:NAD+ oxidoreductase(decarboxylating), EC 1.3.1.12, 1.3.1.43, 1.3.1.52
   NAD + Prephenate -> NADH + CO2 + p-hydroxyphenylpyruvate  (cytosol)

6. Phosphoenolpyruvate:D-erythrose-4-phosphate, EC 2.5.1.54, 4.1.2.15
   H2O + Phosphoenolpyruvate + D-Erythrose4-phosphate -> Phosphate + H+ + DAHP  (cytosol)

7. 2-Dehydro-3-deoxy-D-arabino-heptonate 7-phosphate phosphate-lyase, EC 4.2.3.4, 4.6.1.3
   DAHP -> Phosphate + H+ + 5-Dehydroquinate  (cytosol)

8. 3-Dehydroquinate hydro-lyase, EC 4.2.1.10
   5-Dehydroquinate -> H2O + 3-Dehydroshikimate  (cytosol)

9. Shikimate:NADP+ 5-oxidoreductase, EC 1.1.1.25, 1.1.1.282
   NADP + Shikimate <-> NADPH + H+ + 3-Dehydroshikimate  (cytosol)

10. (1S,2R)-1-C-(indol-3-yl)glycerol 3-phosphate, EC 4.1.2.8, 4.2.1.20
   Glyceraldehyde3-phosphate + indol -> Indoleglycerol phosphate  (cytosol)

11. ATP:shikimate 3-phosphotransferase, EC 2.7.1.71
   ATP + Shikimate -> ADP + 3-phosphoshikimate  (cytosol)

12. Phosphoenolpyruvate:3-phosphoshikimate, EC 2.5.1.19
   Phosphoenolpyruvate + 3-phosphoshikimate <-> Phosphate + H+ + 5-O--1-Carboxyvinyl-3-phosphoshikimate  (cytosol)

13. 5-O-(1-Carboxyvinyl)-3-phosphoshikimate phosphate-lyase, EC 4.2.3.5
   5-O--1-Carboxyvinyl-3-phosphoshikimate -> Phosphate + H+ + Chorismate  (cytosol)

14. Chorismate pyruvate-lyase (amino-accepting), EC 4.1.3.27
   NH3 + Chorismate -> H2O + Pyruvate + H+ + Anthranilate  (cytosol)

15. N-(5-Phospho-D-ribosyl)anthranilate:pyrophosphate, EC 2.4.2.18
   Anthranilate + PRPP -> PPi + N-5-phosphoribosyl-anthranilate  (cytosol)

16. N-(5-Phospho-beta-D-ribosyl)anthranilate ketol-isomerase, EC 5.3.1.24
   N-5-phosphoribosyl-anthranilate <-> 1-(2-carboxyphenylamino)-1-deoxyribulose 5-phosphate  (cytosol)

17. 1-(2-Carboxyphenylamino)-1-deoxy-D-ribulose-5-phosphate, EC 4.1.1.48
   H+ + 1-(2-carboxyphenylamino)-1-deoxyribulose 5-phosphate -> H2O + CO2 + Indoleglycerol phosphate  (cytosol)

18. Chorismate pyruvate-lyase (amino-accepting), EC 4.1.3.27
   L-Glutamine + Chorismate -> Pyruvate + L-Glutamate + H+ + Anthranilate  (cytosol)

19. Chorismate pyruvatemutase, EC 5.4.99.5
   Chorismate -> Prephenate  (cytosol)